Thiamine metabolism in Arsenicicoccus sp. oral taxon 190
Subsystem of KBase model GCF_001189535.1, a genome-scale metabolic model of Arsenicicoccus sp. oral taxon 190. It holds 6 reactions and 5 genes.
The model file names no subsystems; reactions are grouped by the subsystem or pathway that their identifiers have in BiGG, VMH, KEGG or MetaCyc, so a group may be only a fragment of its pathway.

- ATP + Toxopyrimidine <-> ADP + H+ + 4-Amino-5-phosphomethyl-2-methylpyrimidine in the cytosol. ATP:4-amino-5-hydroxymethyl-2-methylpyrimidine 5-phosphotransferase (EC 2.7.1.49), encoded by ADJ73_RS01840.
- ATP + H+ + 4-Amino-5-phosphomethyl-2-methylpyrimidine <-> ADP + 4-Amino-2-methyl-5-diphosphomethylpyrimidine in the cytosol. ATP:4-amino-2-methyl-5-phosphomethylpyrimidine phosphotransferase (EC 2.7.4.7), encoded by ADJ73_RS01840.
- 4-Methyl-5--2-phosphoethyl-thiazole + 4-Amino-2-methyl-5-diphosphomethylpyrimidine <-> PPi + Thiamine phosphate in the cytosol. 2-methyl-4-amino-5-hydroxymethylpyrimidine-diphosphate:4-methyl-5-(2-phosphoethyl)-thiazole 2-methyl-4-aminopyridine-5-methenyltransferase (EC 2.5.1.3), encoded by ADJ73_RS01835.
- ATP + H+ + Thiamine phosphate <-> ADP + TPP in the cytosol. ATP:thiamin-phosphate phosphotransferase (EC 2.7.4.16), encoded by ADJ73_RS15030.
- Pyruvate + H+ + Glyceraldehyde3-phosphate -> CO2 + 1-deoxy-D-xylulose5-phosphate in the cytosol. 1-Deoxy-D-xylulose-5-phosphate pyruvate-lyase (carboxylating) (EC 2.2.1.7), encoded by ADJ73_RS13155.
- ATP + 4-Methyl-5--2-hydroxyethyl-thiazole <-> ADP + H+ + 4-Methyl-5--2-phosphoethyl-thiazole in the cytosol. ATP:4-methyl-5-(2-hydroxyethyl)-thiazole 2-phosphotransferase (EC 2.7.1.50), encoded by ADJ73_RS01830.

Genes: ADJ73_RS01835, ADJ73_RS01840, ADJ73_RS13155, ADJ73_RS01830, ADJ73_RS15030